CDP-diacylglycerol biosynthesis in Volucribacter psittacicida

Class: Phospholipid metabolism. Proteins placed by automatic annotation (unreviewed entries).

Sub-pathway: CDP-diacylglycerol from sn-glycerol 3-phosphate
Step 1 of 3: glycerol-3-phosphate 1-O-acyltransferase (EC 2.3.1.15). Genes: plsB (EV694_1104, A0A4R1FY51)
  sn-glycerol 3-phosphate + an acyl-CoA = a 1-acyl-sn-glycero-3-phosphate + CoA [RHEA:15325]
Step 2 of 3: 1-acylglycerol-3-phosphate O-acyltransferase (EC 2.3.1.51). Genes: EV694_0071 (A0A4R1G4W6)
  a 1-acyl-sn-glycero-3-phosphate + an acyl-CoA = a 1,2-diacyl-sn-glycero-3-phosphate + CoA [RHEA:19709]
Step 3 of 3: phosphatidate cytidylyltransferase (EC 2.7.7.41). Genes: EV694_0024 (A0A4R1G4L3)
  a 1,2-diacyl-sn-glycero-3-phosphate + CTP + H(+) = a CDP-1,2-diacyl-sn-glycerol + diphosphate [RHEA:16229]
